# Cell cycle organisation > mitosis and meiosis > meiotic recombination > meiotic double strand break initiation > accessory protein (PRD1/MEI1)

Organism: Vanilla planifolia
Source: MapMan bin assignment (PLAZA 5.0)

Genes assigned to this bin (3):
- HPP92_024561
- HPP92_024556
- HPP92_024560

Identifier: 13.3.5.2.2
Parent bin: Cell cycle organisation > mitosis and meiosis > meiotic recombination > meiotic double strand break initiation
